Organism: Ascosphaera apis ARSEF 7405. Proteins placed by automatic annotation (unreviewed entries).

Sub-pathway: L-glutamate from 2-oxoglutarate and L-glutamine (NAD(+) route)
Step 1 of 1: glutamate synthase (NADH) (EC 1.4.1.14). Genes: AAP_00701 (A0A168CVG0)
  2 L-glutamate + NAD(+) = L-glutamine + 2-oxoglutarate + NADH + H(+) [RHEA:13753]

Pathway: L-glutamate biosynthesis via GLT pathway (amino-acid biosynthesis) in Ascosphaera apis ARSEF 7405.
